D-ribose degradation in Symbiobacterium thermophilum IAM 14863

Class: Carbohydrate metabolism. Proteins placed by automatic annotation (unreviewed entries).

Sub-pathway: D-ribose 5-phosphate from beta-D-ribopyranose
Step 2 of 2: ribokinase (EC 2.7.1.15). Genes: rbsK (STH771, Q67RD7)
  D-ribose + ATP = D-ribose 5-phosphate + ADP + H(+) [RHEA:13697]
